Pathway: Glycerophospholipid metabolism - Limnoglobus roseus
KEGG pathway lrs00564
Organism: Limnoglobus roseus (Prokaryotes > Bacteria > Planctomycetota > Limnoglobus)
The steps and any description are KEGG's general ones. This genome's genes are matched to them by orthology.
Class: Metabolism > Lipid metabolism

Phosphatidylcholine (PC) biosynthesis, PE => PC (module M00091, complete in this genome)
Step 1: Phosphatidylethanolamine => Phosphatidyl-N-methylethanolamine. S-Adenosyl-L-methionine + Phosphatidylethanolamine <=> S-Adenosyl-L-homocysteine + Phosphatidyl-N-methylethanolamine (R02056, EC 2.1.1.17). Catalysed by phosphatidylethanolamine/phosphatidyl-N-methylethanolamine N-methyltransferase: PX52LOC_05589, PX52LOC_00327.
Step 2: Phosphatidyl-N-methylethanolamine => Phosphatidyl-N-dimethylethanolamine. S-Adenosyl-L-methionine + Phosphatidyl-N-methylethanolamine <=> S-Adenosyl-L-homocysteine + Phosphatidyl-N-dimethylethanolamine (R03424, EC 2.1.1.71). Catalysed by phosphatidylethanolamine/phosphatidyl-N-methylethanolamine N-methyltransferase: PX52LOC_05589, PX52LOC_00327.
Step 3: Phosphatidyl-N-dimethylethanolamine => Phosphatidylcholine. S-Adenosyl-L-methionine + Phosphatidyl-N-dimethylethanolamine <=> S-Adenosyl-L-homocysteine + Phosphatidylcholine (R01320, EC 2.1.1.71). Catalysed by phosphatidylethanolamine/phosphatidyl-N-methylethanolamine N-methyltransferase: PX52LOC_05589, PX52LOC_00327.

Phosphatidylethanolamine (PE) biosynthesis, PA => PS => PE (module M00093, complete in this genome)
Step 1: Phosphatidate => CDP-diacylglycerol. CTP + Phosphatidate <=> Diphosphate + CDP-diacylglycerol (R01799, EC 2.7.7.41). Catalysed by phosphatidate cytidylyltransferase: PX52LOC_05469.
Step 2: CDP-diacylglycerol => Phosphatidylserine. CDP-diacylglycerol + L-Serine <=> CMP + Phosphatidylserine (R01800, EC 2.7.8.8). Catalysed by CDP-diacylglycerol---serine O-phosphatidyltransferase: pssA (PX52LOC_05591).
Step 3: Phosphatidylserine => Phosphatidylethanolamine. Phosphatidylserine <=> Phosphatidylethanolamine + CO2 (R02055, EC 4.1.1.65). Catalysed by phosphatidylserine decarboxylase: PX52LOC_05590.

Further reactions
  Phosphatidylcholine => Choline phosphate + 1,2-Diacyl-sn-glycerol. Phosphatidylcholine + H2O <=> 1,2-Diacyl-sn-glycerol + Choline phosphate (R01312, EC 3.1.4.3). Catalysed by phospholipase C: PX52LOC_01904.
  sn-Glycerol 3-phosphate <=> Glycerone phosphate. sn-Glycerol 3-phosphate + NAD+ <=> Glycerone phosphate + NADH + H+ (R00842, EC 1.1.1.94). Catalysed by glycerol-3-phosphate dehydrogenase (NAD(P)+): gpsA (PX52LOC_06004).
  1-Acyl-sn-glycerol 3-phosphate => Phosphatidate. Phosphatidate + CoA <=> 1-Acyl-sn-glycerol 3-phosphate + Acyl-CoA (R02241, EC 2.3.1.51). Catalysed by 1-acyl-sn-glycerol-3-phosphate acyltransferase: PX52LOC_00803.
  sn-Glycerol 3-phosphate <=> Glycerone phosphate. sn-Glycerol 3-phosphate + NADP+ <=> Glycerone phosphate + NADPH + H+ (R00844, EC 1.1.1.94). Catalysed by glycerol-3-phosphate dehydrogenase (NAD(P)+): gpsA.
  sn-Glycerol 3-phosphate <=> Glycerone phosphate. sn-Glycerol 3-phosphate + FAD <=> Glycerone phosphate + FADH2 (R00848, EC 1.1.5.3). Catalysed by glycerol-3-phosphate dehydrogenase: PX52LOC_02106.
  sn-Glycerol 3-phosphate => 1-Acyl-sn-glycerol 3-phosphate. Acyl phosphate + sn-Glycerol 3-phosphate <=> 1-Acyl-sn-glycerol 3-phosphate + Orthophosphate (R12241, EC 2.3.1.275). Catalysed by acyl phosphate:glycerol-3-phosphate acyltransferase: PX52LOC_01443.
  Phosphatidylethanolamine => Ethanolamine phosphate + 1,2-Diacyl-sn-glycerol. Phosphatidylethanolamine + H2O <=> 1,2-Diacyl-sn-glycerol + Ethanolamine phosphate (R02052, EC 3.1.4.3). Catalysed by phospholipase C: PX52LOC_01904.
  Ethanolamine <=> Acetaldehyde. Ethanolamine <=> Acetaldehyde + Ammonia (R00749, EC 4.3.1.7). Catalysed by ethanolamine ammonia-lyase large subunit: PX52LOC_02233; ethanolamine ammonia-lyase small subunit: PX52LOC_02235.
  2-Acyl-sn-glycero-3-phosphoethanolamine => Phosphatidylethanolamine. Acyl-[acyl-carrier protein] + 2-Acyl-sn-glycero-3-phosphoethanolamine <=> Acyl-carrier protein + Phosphatidylethanolamine (R04864, EC 2.3.1.40). Catalysed by acyl-[acyl-carrier-protein]-phospholipid O-acyltransferase / long-chain-fatty-acid--[acyl-carrier-protein] ligase: PX52LOC_05206.
  CDP-diacylglycerol => Phosphatidylglycerophosphate. CDP-diacylglycerol + sn-Glycerol 3-phosphate <=> CMP + Phosphatidylglycerophosphate (R01801, EC 2.7.8.5). Catalysed by CDP-diacylglycerol---glycerol-3-phosphate 3-phosphatidyltransferase: PX52LOC_02204.
  Phosphatidylglycerol => 1,2-Diacyl-sn-glycerol + 1,2-Diacyl-sn-glycerol. Phosphatidylglycerol + H2O <=> 1,2-Diacyl-sn-glycerol + sn-Glycerol 3-phosphate (R02027, EC 3.1.4.3). Catalysed by phospholipase C: PX52LOC_01904.
  Phosphatidylglycerol => Cardiolipin. 2 Phosphatidylglycerol <=> Cardiolipin + Glycerol (R07390, EC 2.7.8.-). Catalysed by cardiolipin synthase A/B: cls_1 (PX52LOC_03772), cls_2 (PX52LOC_06976).
  CDP-diacylglycerol => Phosphatidylcholine. CDP-diacylglycerol + Choline <=> CMP + Phosphatidylcholine (R05794, EC 2.7.8.24). Catalysed by phosphatidylcholine synthase: PX52LOC_08089.

Compounds on the reference map, across all species
Acyl-CoA; L-Serine; Acetaldehyde; sn-Glycerol 3-phosphate; Glycerone phosphate; Choline; Phosphatidylcholine; Ethanolamine; CDP-diacylglycerol; CDP-choline; Phosphatidylglycerol; Ethanolamine phosphate; Phosphatidylethanolamine; Phosphatidate; CDP-glycerol; CDP-ethanolamine; Choline phosphate; sn-Glycerol 1-phosphate; 1,2-Diacyl-sn-glycerol; sn-Glycero-3-phosphocholine; 1-Acyl-sn-glycerol 3-phosphate; 1-Phosphatidyl-D-myo-inositol; N-Methylethanolamine phosphate; sn-Glycero-3-phosphoethanolamine; Phosphatidyl-N-methylethanolamine; Acetylcholine; Phosphatidylserine; Acylglycerone phosphate; 1-Acylglycerophosphoinositol; L-Serine-phosphoethanolamine; Phosphatidylglycerophosphate; 2-Acyl-sn-glycerol 3-phosphate; 1-Acyl-sn-glycero-3-phosphocholine; 2-Acyl-sn-glycero-3-phosphocholine; Phosphatidyl-N-dimethylethanolamine; 1-Acyl-sn-glycero-3-phosphoethanolamine; 3-(O-Geranylgeranyl)-sn-glycerol 1-phosphate; 2,3-Bis-(O-geranylgeranyl)-sn-glycerol 1-phosphate; 2-Acyl-sn-glycero-3-phosphoethanolamine; 2-Acyl-sn-glycero-3-phosphoserine; Aminoacyl-phosphatidylglycerol; Cardiolipin; Triethanolamine; Diethanolamine; Phosphodimethylethanolamine; CDP-2,3-bis-(O-geranylgeranyl)-sn-glycerol; 1-Acyl-sn-glycero-3-phosphoserine; 1-Acyl-sn-glycero-3-phosphoglycerol; Monolysocardiolipin; Diacylglycerylhomoserine; Diacylglyceryl-N,N,N-trimethylhomoserine; 2,3-Bis-(O-geranylgeranyl)-sn-glycero-1-phospho-L-serine; 2,3-Bis-(O-phytanyl)-sn-glycerol 1-phosphate; Heptaprenylglyceryl phosphate; Heptaprenylglycerol; Diacetylheptaprenylglycerol

Modules complete in this genome
  Phosphatidylcholine (PC) biosynthesis, PE => PC (M00091)
  Phosphatidylethanolamine (PE) biosynthesis, PA => PS => PE (M00093)

Related pathways
  Glycolysis / Gluconeogenesis; Glycine, serine and threonine metabolism; Glycerolipid metabolism; Inositol phosphate metabolism; Pyruvate metabolism
